EMBL GEMs Paenibacillus macerans 8244: Nitrogen metabolism
Organism: Paenibacillus macerans 8244
7 reactions and 5 genes.
The model file names no subsystems; reactions are grouped by the subsystem or pathway that their identifiers have in BiGG, VMH, KEGG or MetaCyc, so a group may be only a fragment of its pathway.

1. Allantoinase, EC 3.5.2.5
   Allantoin + H2O → Allantoate + H+  (cytosol)
   Genes: allB or WP_082207982.1

2. Carbamate kinase, EC 2.7.2.2
   ATP + CO2 + Ammonium ⇌ ADP + Carbamoyl phosphate + 2 H+  (cytosol)
   Genes: arcC or arcC

3. Nitrate reductase (Ubiquinol-8)
   Ubiquinol-8 [cytosol] + Nitrate [periplasm] → Ubiquinone-8 [cytosol] + H2O [periplasm] + Nitrite [periplasm]

4. Nitric oxide dioxygenase, EC 1.14.12.17
   NADH + 2 Nitric oxide + 2 O2 → H+ + NAD+ + 2 Nitrate  (cytosol)
   Genes: hmpA

5. Nitric oxide dioxygenase, EC 1.14.12.17
   NADPH + 2 Nitric oxide + 2 O2 → H+ + NADP+ + 2 Nitrate  (cytosol)
   Genes: hmpA

6. Ferredoxin-Nitrite Reductase, EC 1.7.7.1
   8 H+ + Nitrite + 6 Reduced ferredoxin → 2 H2O + Ammonium + 6 Oxidized ferredoxin  (cytosol)
   Genes: DYE26_RS27020

7. Oxamate transcarbamoylase, EC 2.1.3.5
   Oxalureate + Phosphate → Carbamoyl phosphate + Oxamate  (cytosol)

Genes: allB, WP_082207982.1, arcC, hmpA, DYE26_RS27020